Sulfate assimilation in Basidiobolus meristosporus CBS 931.73

Class: Sulfur metabolism. Proteins placed by automatic annotation (unreviewed entries).

Member: sulfate adenylyltransferase (EC 2.7.7.4); adenylyl-sulfate kinase (EC 2.7.1.25). Genes: MET3 (K493DRAFT_318232, A0A1Y1XWH1)
  sulfate + ATP + H(+) = adenosine 5'-phosphosulfate + diphosphate [RHEA:18133]
  adenosine 5'-phosphosulfate + ATP = 3'-phosphoadenylyl sulfate + ADP + H(+) [RHEA:24152]
Member: adenylyl-sulfate kinase (EC 2.7.1.25); sulfate adenylyltransferase (EC 2.7.7.4). Genes: MET3 (K493DRAFT_318234, A0A1Y1XWM2)
  adenosine 5'-phosphosulfate + ATP = 3'-phosphoadenylyl sulfate + ADP + H(+) [RHEA:24152]
  sulfate + ATP + H(+) = adenosine 5'-phosphosulfate + diphosphate [RHEA:18133]
